Pathway: Viral life cycle - HIV-1 - Leadbettera azotonutricia
KEGG pathway taz03250
Organism: Leadbettera azotonutricia (Prokaryotes > Bacteria > Spirochaetota > Leadbettera)
The steps and any description are KEGG's general ones. This genome's genes are matched to them by orthology.
Class: Genetic Information Processing > Information processing in viruses

Genes
* TREAZ_1796: peptidyl-prolyl cis-trans isomerase [K03767; EC 5.2.1.8]
